AMP biosynthesis via salvage pathway in Limosilactobacillus reuteri subsp. reuteri

Class: Purine metabolism. Proteins placed by automatic annotation (unreviewed entries).

Sub-pathway: AMP from ADP
Step 1 of 1: adenylate kinase (EC 2.7.4.3). Genes: adk (Lreu_1462, A5VLI4)
  AMP + ATP = 2 ADP [RHEA:12973]
